EMBL GEMs Corynebacterium halotolerans YIM 70093 DSM 44683: Lipopolysaccharide Biosynthesis / Recycling
Organism: Corynebacterium halotolerans YIM 70093 DSM 44683
19 reactions and 2 genes.
The model file names no subsystems; reactions are grouped by the subsystem or pathway that their identifiers have in BiGG, VMH, KEGG or MetaCyc, so a group may be only a fragment of its pathway.

1. 3-deoxy -D-manno-octulosonic -acid 8-phosphate synthase, EC 2.5.1.55
   D-Arabinose 5-phosphate + H2O + Phosphoenolpyruvate → 3-Deoxy-D-manno-octulosonate 8-phosphate + Phosphate  (cytosol)

2. 3-deoxy-manno-octulosonate-8-phosphatase, EC 3.1.3.45
   H2O + 3-Deoxy-D-manno-octulosonate 8-phosphate → 3-Deoxy-D-manno-2-octulosonate + Phosphate  (cytosol)

3. 3-deoxy-manno-octulosonate cytidylyltransferase, EC 2.7.7.38
   CTP + 3-Deoxy-D-manno-2-octulosonate → CMP-3-deoxy-D-manno-octulosonate + Diphosphate  (cytosol)

4. 3-deoxy-D-manno-octulosonic acid transferase, EC 2.4.99.12
   CMP-3-deoxy-D-manno-octulosonate + 2,3,2'3'-Tetrakis(beta-hydroxymyristoyl)-D-glucosaminyl-1,6-beta-D-glucosamine 1,4'-bisphosphate → CMP + H+ + KDO-lipid IV(A)  (cytosol)

5. 3-deoxy-D-manno-octulosonic acid transferase, EC 2.4.99.13
   CMP-3-deoxy-D-manno-octulosonate + KDO-lipid IV(A) → CMP + H+ + KDO(2)-lipid IV(A)  (cytosol)

6. Endotoxin Synthesis (lauroyl transferase), EC 2.3.1.241
   Dodecanoyl-ACP (n-C12:0ACP) + KDO(2)-lipid IV(A) → Acyl carrier protein + KDO(2)-lipid IV(A) with laurate  (cytosol)

7. UDP-N-acetylglucosamine acyltransferase, EC 2.3.1.129
   (R)-3-Hydroxytetradecanoyl-[acyl-carrier protein] + UDP-N-acetyl-D-glucosamine ⇌ Acyl carrier protein + UDP-3-O-(3-hydroxytetradecanoyl)-N-acetylglucosamine  (cytosol)

8. UDP-3-O-acetylglucosamine deacetylase, EC 3.5.1.108
   H2O + UDP-3-O-(3-hydroxytetradecanoyl)-N-acetylglucosamine → Acetate + UDP-3-O-(3-hydroxytetradecanoyl)-D-glucosamine  (cytosol)

9. UDP-3-O-(3-hydroxymyristoyl)glucosamine acyltransferase, EC 2.3.1.191
   (R)-3-Hydroxytetradecanoyl-[acyl-carrier protein] + UDP-3-O-(3-hydroxytetradecanoyl)-D-glucosamine → Acyl carrier protein + H+ + UDP-2,3-bis(3-hydroxytetradecanoyl)glucosamine  (cytosol)

10. Lipid A disaccaride synthase, EC 2.4.1.182
   2,3-Bis(3-hydroxytetradecanoyl)-beta-D-glucosaminyl 1-phosphate + UDP-2,3-bis(3-hydroxytetradecanoyl)glucosamine → H+ + Lipid A Disaccharide + UDP  (cytosol)

11. Tetraacyldisaccharide 4'kinase, EC 2.7.1.130
   ATP + Lipid A Disaccharide → ADP + H+ + 2,3,2'3'-Tetrakis(beta-hydroxymyristoyl)-D-glucosaminyl-1,6-beta-D-glucosamine 1,4'-bisphosphate  (cytosol)

12. UDP-sugar hydrolase, EC 3.6.1.54
   H2O + UDP-2,3-bis(3-hydroxytetradecanoyl)glucosamine → 2 H+ + 2,3-Bis(3-hydroxytetradecanoyl)-beta-D-glucosaminyl 1-phosphate + UMP  (cytosol)

13. Endotoxin Synthesis (myristoyl transferase), EC 2.3.1.243
   KDO(2)-lipid IV(A) with laurate + Myristoyl-ACP (n-C14:0ACP) → Acyl carrier protein + KDO(2)-lipid (A)  (cytosol)

14. Lipid A transport via ABC system (periplasm)
   ATP [cytosol] + H2O [cytosol] + KDO(2)-lipid (A) [cytosol] → ADP [cytosol] + H+ [cytosol] + Phosphate [cytosol] + KDO(2)-lipid (A) [periplasm]
   Genes: WP_015400828.1 or WP_015401517.1

15. Lipid A transport via vector (periplasm to extracellular)
   KDO(2)-lipid (A) [periplasm] → KDO(2)-lipid (A) [extracellular space]

16. Galactosyltransferase LPS O antigen biosynthesis
   Undecaprenyl phosphate + UDPgalactose → UMP + Undecaprenyl-diphosphate-galactose  (cytosol)

17. Rhamnosyl transferase LPS O antigen biosynthesis
   DTDP-L-rhamnose + Undecaprenyl-diphosphate-galactose → DTDP + H+ + Undecaprenyl-diphosphate-galactose-rhamnose  (cytosol)

18. Mannosyl transferase LPS O antigen biosynthesis
   GDP-D-mannose + Undecaprenyl-diphosphate-galactose-rhamnose → GDP + H+ + Undecaprenyl-diphosphate-galactose-rhamnose-mannose  (cytosol)

19. Abequosyl transferase LPS O antigen biosynthesis
   Undecaprenyl-diphosphate-galactose-rhamnose-mannose + CDP-abequose → CDP + H+ + Undecaprenyl diphosphate galactose-rhamnose-mannose-abequose  (cytosol)

Genes: WP_015400828.1, WP_015401517.1